Garin4
Organism: Mus musculus (translated from human by orthology)
Evidence: text mining, prediction, high-throughput screens or automatic expansion of pathway diagrams; not curated as such by hand
Identifier: B7XG49

Text-mined or predicted regulation:
1. Stat1 regulates transcription of Garin4 [PAZAR, DoRothEA confidence D; PMID 17558387]
2. Transcription factors without a cited paper, each regulates transcription of Garin4: Ctcf, Ets1, Fos, Foxa1, Gata2, Runx1, Tal1, Tfap2c [PAZAR, DoRothEA confidence D]